Ubiquinone and other terpenoid-quinone biosynthesis in Pseudomonas stutzeri ATCC 17588 LMG 11199
Subsystem of AGORA2 Pseudomonas stutzeri ATCC 17588 LMG 11199, a genome-scale metabolic model of Pseudomonas stutzeri ATCC 17588 LMG 11199, version 2.01. It holds 21 reactions and 8 genes.
Reactions are grouped by the subsystem they have in other AGORA2 strains.

1. oxidoreductase (2OMMBOX), EC 1.14.13.-
   2-Octaprenyl-3-methyl-6-methoxy-1,4-benzoquinone + NADPH + O2 → H2O + NADP+ + 2-Octaprenyl-3-methyl-5-hydroxy-6-methoxy-1,4-benzoquinone  (cytoplasm)
   Genes: 96563.4.4033_16.peg

2. 3-demethylubiquinone-9 3-o-methyltransferase (DMQMT2), EC 2.1.1.64
   S-Adenosyl-L-methionine + 2-Octaprenyl-3-methyl-5-hydroxy-6-methoxy-1,4-benzoquinone ⇌ S-Adenosyl-L-homocysteine + Ubiquinone-8  (cytoplasm)
   Genes: 96563.4.2214_11.peg or 96563.4.2214_11.peg or 96563.4.887_10.peg

3. S-adenosylmethione:2-demthylmenaquinone methyltransferase (menaquinone 8) (AMMQT8r)
   2-Demethylmenaquinone 8 + S-Adenosyl-L-methionine ⇌ S-Adenosyl-L-homocysteine + H+ + Menaquinone 8  (cytoplasm)
   Genes: 96563.4.374.peg

4. Chorismate pyruvate lyase (CHRPL), EC 4.1.3.40
   chorismate → 4-hydroxybenzoate + Pyruvate  (cytoplasm)
   Genes: 96563.4.463_1.peg

5. Hydroxybenzoate octaprenyltransferase (HBZOPT), EC 2.5.1.39
   4-hydroxybenzoate + all-trans-Octaprenyl diphosphate → 3-Octaprenyl-4-hydroxybenzoate + Diphosphate  (cytoplasm)
   Genes: 96563.4.462_4.peg

6. Octaprenyl-hydroxybenzoate decarboxylase (OPHBDC), EC 4.1.1.-
   3-Octaprenyl-4-hydroxybenzoate + H+ → 2-Octaprenylphenol + CO2  (cytoplasm)
   Genes: Psudomonas_stutzeri_ATCC_17588_LMG_11199__.RAST.CDS.621

7. R04987 (NOPHMO), EC 1.14.13.-
   2-Octaprenylphenol + H+ + NADPH + O2 → 2-Octaprenyl-6-hydroxyphenol + H2O + NADP+  (cytoplasm)
   Genes: 96563.4.4033_16.peg

8. 2-octaprenyl-6-hydroxyphenol methylase (OHPHM), EC 2.1.1.222, 2.1.1.64
   2-Octaprenyl-6-hydroxyphenol + S-Adenosyl-L-methionine → 2-Octaprenyl-6-methoxyphenol + S-Adenosyl-L-homocysteine + H+  (cytoplasm)
   Genes: 96563.4.2214_11.peg or 96563.4.2214_11.peg or 96563.4.887_10.peg

9. 2-octaprenyl-6-methoxyphenol hydroxylase (2OMPHH), EC 1.14.13.-
   2-Octaprenyl-6-methoxyphenol + O2 → 2-Octaprenyl-6-methoxy-1,4-benzoquinone + H2O  (cytoplasm)
   Genes: 96563.4.4035.peg

10. 2-octaprenyl-6-methoxyphenol hydroxylase (anaerobic) (OMPHHX3), EC 1.14.13.-
   2-Octaprenyl-6-methoxyphenol + 2 ATP + 3 H2O + NAD+ → 2-Octaprenyl-6-methoxy-1,4-benzoquinol + 2 ADP + 3 H+ + NADH + 2 phosphate  (cytoplasm)

11. 2-Octaprenyl-6-methoxy-benzoquinol methylase (OMBZLM), EC 2.1.1.201
   2-Octaprenyl-6-methoxy-1,4-benzoquinol + S-Adenosyl-L-methionine → 2-Octaprenyl-3-methyl-6-methoxy- 1,4-benzoquinol + S-Adenosyl-L-homocysteine + H+  (cytoplasm)

12. 2-Octaprenyl-3-methyl-6-methoxy-1,4-benzoquinol hydroxylase (anaerobic) (OMMBLHX3), EC 1.14.13.-
   2-Octaprenyl-3-methyl-6-methoxy- 1,4-benzoquinol + 2 ATP + 3 H2O + NAD+ → 2-Octaprenyl-3-methyl-5-hydroxy-6-methoxy-1,4-benzoquinol + 2 ADP + 3 H+ + NADH + 2 phosphate  (cytoplasm)

13. 3-Dimethylubiquinonol 3-methyltransferase (DMQMT), EC 2.1.1.64
   2-Octaprenyl-3-methyl-5-hydroxy-6-methoxy-1,4-benzoquinol + S-Adenosyl-L-methionine → S-Adenosyl-L-homocysteine + H+ + Ubiquinol-8  (cytoplasm)

14. 2-Octaprenylphenol hydroxylase (anaerobic) (OPHHX3)
   2-Octaprenylphenol + 2 ATP + 3 H2O + NAD+ → 2-Octaprenyl-6-hydroxyphenol + 2 ADP + 3 H+ + NADH + 2 phosphate  (cytoplasm)

15. 2 succinyl 6 hydroxy 2 4 cyclohexadiene 1 carboxylate synthase (2S6HCC), EC 4.2.99.20, 2.2.1.9
   2-Oxoglutarate + H+ + Isochorismate ⇌ 2-Succinyl-6-hydroxy-2,4-cyclohexadiene-1-carboxylate + CO2 + Pyruvate  (cytoplasm)

16. O-succinylbenzoate-CoA synthase (SUCBZS), EC 4.2.1.-
   2-Succinyl-6-hydroxy-2,4-cyclohexadiene-1-carboxylate → H2O + o-Succinylbenzoate  (cytoplasm)

17. o-succinylbenzoate-CoA ligase (SUCBZL), EC 6.2.1.26
   ATP + CoA + o-Succinylbenzoate → AMP + Diphosphate + O-Succinylbenzoyl-CoA  (cytoplasm)

18. naphthoate synthase (NPHS), EC 4.1.3.36
   O-Succinylbenzoyl-CoA → CoA + 1,4-Dihydroxy-2-naphthoate  (cytoplasm)

19. 1,4-dihydroxy-2-naphthoate octaprenyltransferase (DHNAOT4), EC 2.5.1.74
   1,4-Dihydroxy-2-naphthoate + H+ + all-trans-Octaprenyl diphosphate → 2-Demethylmenaquinol 8 + CO2 + Diphosphate  (cytoplasm)

20. S-adenosylmethione:2-demthylmenaquinole methyltransferase (menaquinone 8) (AMMQLT8), EC 2.1.1.163
   2-Demethylmenaquinol 8 + S-Adenosyl-L-methionine → S-Adenosyl-L-homocysteine + H+ + Menaquinol 8  (cytoplasm)

21. isochorismate synthase (ICHORS), EC 5.4.99.6
   chorismate ⇌ Isochorismate  (cytoplasm)

Genes: 96563.4.4033_16.peg, 96563.4.4035.peg, 96563.4.374.peg, 96563.4.463_1.peg, 96563.4.2214_11.peg, 96563.4.887_10.peg, 96563.4.462_4.peg, Psudomonas_stutzeri_ATCC_17588_LMG_11199__.RAST.CDS.621